Purine nucleoside salvage in Clostridium fermenticellae

Class: Purine metabolism. Proteins placed by automatic annotation (unreviewed entries).

Member: purine-nucleoside phosphorylase (EC 2.4.2.1). Genes: D4Z93_08560 (A0A386H4I5)
  a purine 2'-deoxy-D-ribonucleoside + phosphate = a purine nucleobase + 2-deoxy-alpha-D-ribose 1-phosphate [RHEA:36431]
